# Riboflavin metabolism - Providencia hangzhouensis
KEGG pathway phag00740
Organism: Providencia hangzhouensis (Prokaryotes > Bacteria > Enterobacteria > Providencia)
The steps and any description are KEGG's general ones. This genome's genes are matched to them by orthology.
Class: Metabolism > Metabolism of cofactors and vitamins

## Riboflavin biosynthesis, plants and bacteria, GTP => riboflavin/FMN/FAD (module M00125, complete in this genome)
Step 1: GTP => 2,5-Diamino-6-(5-phospho-D-ribosylamino)pyrimidin-4(3H)-one. GTP + 4 H2O <=> Formate + 2,5-Diamino-6-(5-phospho-D-ribosylamino)pyrimidin-4(3H)-one + 2 Orthophosphate (R00425, EC 3.5.4.25). Catalysed by GTP cyclohydrolase II: ribA (PZ638_10420).
Step 2: 2,5-Diamino-6-(5-phospho-D-ribosylamino)pyrimidin-4(3H)-one => 5-Amino-6-(5'-phosphoribosylamino)uracil. 2,5-Diamino-6-(5-phospho-D-ribosylamino)pyrimidin-4(3H)-one + H2O <=> 5-Amino-6-(5'-phosphoribosylamino)uracil + Ammonia (R03459, EC 3.5.4.26). Catalysed by diaminohydroxyphosphoribosylaminopyrimidine deaminase / 5-amino-6-(5-phosphoribosylamino)uracil reductase: ribD (PZ638_03455).
Step 3: 5-Amino-6-(5'-phosphoribosylamino)uracil => 5-Amino-6-(5'-phospho-D-ribitylamino)uracil. 5-Amino-6-(5'-phospho-D-ribitylamino)uracil + NADP+ <=> 5-Amino-6-(5'-phosphoribosylamino)uracil + NADPH + H+ (R03458, EC 1.1.1.193). Catalysed by diaminohydroxyphosphoribosylaminopyrimidine deaminase / 5-amino-6-(5-phosphoribosylamino)uracil reductase: ribD.
Step 4: 5-Amino-6-(5'-phospho-D-ribitylamino)uracil => 5-Amino-6-(1-D-ribitylamino)uracil. 5-Amino-6-(5'-phospho-D-ribitylamino)uracil + H2O <=> 5-Amino-6-(1-D-ribitylamino)uracil + Orthophosphate (R07280, EC 3.1.3.104). Catalysed by FMN hydrolase / 5-amino-6-(5-phospho-D-ribitylamino)uracil phosphatase: yigB (PZ638_19470).
Step 5: New starting compound: D-Ribulose 5-phosphate => L-3,4-Dihydroxybutan-2-one 4-phosphate. D-Ribulose 5-phosphate <=> L-3,4-Dihydroxybutan-2-one 4-phosphate + Formate (R07281, EC 4.1.99.12). Catalysed by 3,4-dihydroxy 2-butanone 4-phosphate synthase: ribB (PZ638_16245).
Step 6: 5-Amino-6-(1-D-ribitylamino)uracil + L-3,4-Dihydroxybutan-2-one 4-phosphate => 6,7-Dimethyl-8-(D-ribityl)lumazine. 5-Amino-6-(1-D-ribitylamino)uracil + L-3,4-Dihydroxybutan-2-one 4-phosphate <=> 6,7-Dimethyl-8-(D-ribityl)lumazine + 2 H2O + Orthophosphate (R04457, EC 2.5.1.78). Catalysed by 6,7-dimethyl-8-ribityllumazine synthase: ribE (PZ638_03460).
Step 7: 6,7-Dimethyl-8-(D-ribityl)lumazine => Riboflavin. 2 6,7-Dimethyl-8-(D-ribityl)lumazine <=> Riboflavin + 5-Amino-6-(1-D-ribitylamino)uracil (R00066, EC 2.5.1.9). Catalysed by riboflavin synthase: PZ638_12295.
Step 8: Riboflavin => FMN. ATP + Riboflavin <=> ADP + FMN (R00549, EC 2.7.1.26). Catalysed by riboflavin kinase / FMN adenylyltransferase: ribF (PZ638_03255).
Step 9: FMN => FAD. ATP + FMN <=> Diphosphate + FAD (R00161, EC 2.7.7.2). Catalysed by riboflavin kinase / FMN adenylyltransferase: ribF.

## Further reactions
  FMN => Riboflavin. FMN + H2O <=> Riboflavin + Orthophosphate (R00548, EC 3.1.3.102, 3.1.3.2). Catalysed by acid phosphatase (class B): aphA (PZ638_10355); FMN hydrolase / 5-amino-6-(5-phospho-D-ribitylamino)uracil phosphatase: yigB.
  Riboflavin => Reduced riboflavin. Reduced riboflavin + NADP+ <=> Riboflavin + NADPH + H+ (R05707, EC 1.5.1.41). Catalysed by NAD(P)H-flavin reductase: fre (PZ638_02755).
  FMN => Reduced FMN. Reduced FMN + NAD+ <=> FMN + NADH + H+ (R05705, EC 1.5.1.36, 1.5.1.41). Catalysed by flavin reductase (NADH): hpaC (PZ638_03950); NAD(P)H-flavin reductase: fre.
  Dimethylallyl phosphate + Reduced FMN => Prenylated FMNH2. Dimethylallyl phosphate + Reduced FMN <=> Prenylated FMNH2 + Orthophosphate (R11225, EC 2.5.1.129). Catalysed by flavin prenyltransferase: PZ638_08065.
  Riboflavin => Reduced riboflavin. Reduced riboflavin + NAD+ <=> Riboflavin + NADH + H+ (R09750, EC 1.5.1.36, 1.5.1.41). Catalysed by flavin reductase (NADH): hpaC; NAD(P)H-flavin reductase: fre.
  FAD => FADH2. FADH2 + NAD+ <=> FAD + NADH + H+ (R09748, EC 1.5.1.36). Catalysed by flavin reductase (NADH): hpaC.
  Dimethylallyl diphosphate => Dimethylallyl phosphate. Dimethylallyl diphosphate + H2O <=> Dimethylallyl phosphate + Orthophosphate (R12896, EC 3.6.1.-). Catalysed by ADP-ribose diphosphatase: nudF (PZ638_16220); phosphatase NudJ: PZ638_09160.
  Prenol => Dimethylallyl phosphate. Prenol + ATP <=> Dimethylallyl phosphate + ADP (R12897, EC 2.7.1.-). Catalysed by hydroxyethylthiazole kinase: thiM (PZ638_20595).

## Modules complete in this genome
  Riboflavin biosynthesis, plants and bacteria, GTP => riboflavin/FMN/FAD (M00125)
